A KEGG organism pathway
Organism: Pseudomonas xanthosomatis (Prokaryotes > Bacteria > other Gammaproteobacteria > Pseudomonas)
Derived from the reference map by orthology, which does not show that the pathway is active here.

Reactions
Phenol => 4-Hydroxybenzoate. 4-Hydroxybenzoate <=> Phenol + CO2 (R01238, EC 4.1.1.61). Catalysed by flavin prenyltransferase: ubiX (KSS93_06250).
Crotonoyl-CoA => (S)-3-Hydroxybutanoyl-CoA. (S)-3-Hydroxybutanoyl-CoA <=> Crotonoyl-CoA + H2O (R03026, EC 4.2.1.17). Catalysed by enoyl-CoA hydratase: KSS93_20405.
Benzonitrile => Benzamide. Benzonitrile + H2O <=> Benzamide (R05596, EC 4.2.1.84). Catalysed by nitrile hydratase subunit alpha: nthA (KSS93_13680); nitrile hydratase subunit beta: nthB (KSS93_13675).
Benzamide => Benzoate. Benzamide + H2O <=> Benzoate + Ammonia (R05590, EC 3.5.1.4). Catalysed by amidase: KSS93_13685, KSS93_14380.

The pathway described above: Aminobenzoate degradation - Pseudomonas xanthosomatis
KEGG pathway pxa00627
Class: Metabolism > Xenobiotics biodegradation and metabolism
